# Lipid metabolism > sphingolipid metabolism > ceramide biosynthesis > ceramide synthase (LOH)

Organism: Manihot esculenta
Source: MapMan bin assignment (MapMan store resource 540)

Genes assigned to this bin (4):
LOC110615785 LOC110618039 LOC110619713 LOC110624444

Identifier: 5.4.1.5
Parent bin: Lipid metabolism > sphingolipid metabolism > ceramide biosynthesis
